5-phospho-alpha-D-ribose 1-diphosphate biosynthesis in Endozoicomonas elysicola

Class: Metabolic intermediate biosynthesis. Proteins placed by automatic annotation (unreviewed entries).

Sub-pathway: 5-phospho-alpha-D-ribose 1-diphosphate from D-ribose 5-phosphate (route I)
Step 1 of 1: ribose-phosphate diphosphokinase (EC 2.7.6.1). Genes: prs (GV64_08995, A0A081K9P0)
  D-ribose 5-phosphate + ATP = 5-phospho-alpha-D-ribose 1-diphosphate + AMP + H(+) [RHEA:15609]

Not placed at a step:
Member: phosphopentomutase (EC 5.4.2.7). Genes: deoB (GV64_01125, A0A081K5V0)
  2-deoxy-alpha-D-ribose 1-phosphate = 2-deoxy-D-ribose 5-phosphate [RHEA:27658]
  alpha-D-ribose 1-phosphate = D-ribose 5-phosphate [RHEA:18793]
